DNA Replication

Organism: Xenopus tropicalis
Source: Reactome R-XTR-69306; GO: DNA-templated DNA replication (GO:0006261)

Inferred computationally, by protein orthology, from the curated human pathway; names of forms and residue numbers follow that pathway's proteins.

PMID: 12045100, 11257218, 8223461, 1579437, 10966477, 1536007

Contains the pathways:
- Synthesis of DNA
- Strand-asynchronous mitochondrial DNA replication
- DNA Replication Pre-Initiation

Genes (sub-pathways included) (91): LOC100485548, LOC100486672, LOC100486870, LOC100487067, LOC100487632, LOC100498553, LOC116407737, LOC116411633, LOC116411635, anapc1, anapc10, anapc11, anapc15, anapc2, anapc4, anapc5, anapc7, ccna1, ccna2, ccne1, ccne2, cdc16, cdc23, cdc26, cdc27, cdc45, cdc6, cdk2, cdt1, dbf4, fzr1, gmnn, h2ac13, h2ac17, h2ax.2, h2bc11, h2bc21, h4c3, kpna1, kpnb1, lig1, mcm2, mcm3, mcm4, mcm5, mcm7, mcm8, orc1, orc2, orc3, orc4, orc5, orc6, pole2, pole3, pole4, polg, polg2, polrmt, psma1, psma2, psma3, psma4, psma5, psma6, psma7, psmb1, psmb2, psmc1, psmc2, psmc3, psmc4, psmc5, psmc6, psmd1, psmd11, psmd12, psmd13, psmd14, psmd2, psmd3, psmd6, psmd7, psmd8, rpa3, rps27a, ssbp1, twnk, uba52, ubc, zmcm6